Organism: Streptomyces kanamyceticus. Proteins placed by automatic annotation (unreviewed entries).

Sub-pathway: CoA from (R)-pantothenate
Step 1 of 5: pantothenate kinase (EC 2.7.1.33). Genes: coaX (CP970_19030, A0A5J6GFK9), coaA (CP970_17165, A0A5J6GSH8)
  (R)-pantothenate + ATP = (R)-4'-phosphopantothenate + ADP + H(+) [RHEA:16373]
Step 3 of 5: phosphopantothenoylcysteine decarboxylase (EC 4.1.1.36); phosphopantothenate--cysteine ligase (CTP) (EC 6.3.2.5). Genes: coaBC (CP970_36480, A0A5J6GJQ4)
  N-[(R)-4-phosphopantothenoyl]-L-cysteine + H(+) = (R)-4'-phosphopantetheine + CO2 [RHEA:16793]
  (R)-4'-phosphopantothenate + L-cysteine + CTP = N-[(R)-4-phosphopantothenoyl]-L-cysteine + CMP + diphosphate + H(+) [RHEA:19397]
Step 4 of 5: pantetheine-phosphate adenylyltransferase (EC 2.7.7.3). Genes: coaD (CP970_12315, A0A5J6G969)
  (R)-4'-phosphopantetheine + ATP + H(+) = 3'-dephospho-CoA + diphosphate [RHEA:19801]
Step 5 of 5: dephospho-CoA kinase (EC 2.7.1.24). Genes: coaE (CP970_32835, A0A5J6GIZ9)
  3'-dephospho-CoA + ATP = ADP + CoA + H(+) [RHEA:18245]

Pathway: coenzyme A biosynthesis (cofactor biosynthesis) in Streptomyces kanamyceticus.
